EMBL GEMs Caballeronia concitans: Citric Acid Cycle
Organism: Caballeronia concitans
11 reactions and 20 genes.
The model file names no subsystems; reactions are grouped by the subsystem or pathway that their identifiers have in BiGG, VMH, KEGG or MetaCyc, so a group may be only a fragment of its pathway.

- CoA + S Succinyldihydrolipoamide => Succinyl-CoA + Dihydrolipoamide in the cytosol. Oxoglutarate dehydrogenase (dihydrolipoamide S-succinyltransferase) (EC 2.3.1.61), encoded by WP_040050188.1.
- ATP + CoA + Succinate <=> ADP + Phosphate + Succinyl-CoA in the cytosol. Succinyl-CoA synthetase (ADP-forming) (EC 6.2.1.5), encoded by (WP_040051651.1 and WP_040051652.1) or (WP_040051651.1 and WP_040053690.1) or (WP_040053690.1 and WP_040053691.1).
- Fumarate + H2O <=> L-Malate in the cytosol. Fumarase (EC 4.2.1.2), encoded by WP_040048766.1 or WP_040052383.1 or WP_087128219.1.
- L-Malate + NAD+ <=> H+ + NADH + Oxaloacetate in the cytosol. Malate dehydrogenase (EC 1.1.1.37), encoded by WP_040049950.1 or WP_040052243.1.
- Acetyl-CoA + H2O + Oxaloacetate => Citrate + CoA + H+ in the cytosol. Citrate synthase (EC 2.3.3.3), encoded by WP_040048898.1 or WP_040049956.1.
- ATP + Citrate + CoA => Acetyl-CoA + ADP + Oxaloacetate + Phosphate in the cytosol. ATP-Citrate lyase (EC 4.1.3.6), encoded by WP_040049210.1 and WP_040049211.1.
- Citrate <=> Isocitrate in the cytosol. Aconitase (EC 4.2.1.3), encoded by WP_040049945.1.
- Cis-Aconitate + H2O <=> Isocitrate in the cytosol. Aconitase (half-reaction B, Isocitrate hydro-lyase) (EC 4.2.1.3), encoded by WP_040049945.1.
- Isocitrate + NADP+ <=> 2-Oxoglutarate + CO2 + NADPH in the cytosol. Isocitrate dehydrogenase (NADP) (EC 1.1.1.42), encoded by WP_040049608.1 or WP_040051720.1.
- 2-Oxoglutarate + CoA + NAD+ => CO2 + NADH + Succinyl-CoA in the cytosol. 2-Oxogluterate dehydrogenase (EC 2.3.1.61), encoded by (WP_040050187.1 and WP_040050188.1 and WP_040050189.1) or (WP_040050188.1 and WP_040050189.1 and WP_084592722.1).
- Citrate <=> Cis-Aconitate + H2O in the cytosol. Aconitase (half-reaction A, Citrate hydro-lyase) (EC 4.2.1.3), encoded by WP_040049945.1.